One subsystem of EMBL GEMs Blattabacterium cuenoti BPAA, a genome-scale metabolic model of Blattabacterium cuenoti BPAA: 14 reactions and 9 genes.
The model file names no subsystems; reactions are grouped by the subsystem or pathway that their identifiers have in BiGG, VMH, KEGG or MetaCyc, so a group may be only a fragment of its pathway.

- Cys-Gly + H2O → L-Cysteine + Glycine in the cytosol. Alanyl aminopeptidase (cys-gly) (EC 3.4.13.18), encoded by WP_015430074.1.
- O-Acetyl-L-serine + Reduced thioredoxin + Thiosulfate ⇌ Acetate + L-Cysteine + H+ + Sulfite + Oxidized thioredoxin in the cytosol. Cysteine synthase  Thiosulfate (EC 2.5.1.47, 2.5.1.49, 4.2.99.8), encoded by WP_015429962.1.
- L-Cysteine + H2O → Hydrogen sulfide + Ammonium + Pyruvate in the cytosol. Cysteine Desulfhydrase (EC 4.4.1.8), encoded by WP_015429692.1.
- O-Acetyl-L-serine + Hydrogen sulfide → Acetate + L-Cysteine + H+ in the cytosol. Cysteine synthase (EC 2.5.1.65), encoded by WP_015429962.1.
- L-Cysteine → L-Alanine + Sulfur in the cytosol. Cysteine desulfurase, encoded by WP_015430074.1.
- 2-Oxoglutarate + L-Cysteine ⇌ L-Glutamate + Mercaptopyruvate in the cytosol. Cysteine transaminase (EC 2.6.1.3), encoded by WP_015429913.1.
- O-Acetyl-L-serine + Hydrogen sulfide → Acetate + L-Cysteine in the cytosol. Cysteine synthase (EC 2.5.1.47, 2.5.1.65), encoded by WP_015429962.1.
- 5 H+ + 3 NADPH + Sulfite → 3 H2O + Hydrogen sulfide + 3 NADP+ in the cytosol. Sulfite reductase  NADPH2 (EC 1.8.1.2), encoded by WP_015429961.1.
- ATP + GTP + H2O + Sulfate → Adenosine 5'-phosphosulfate + GDP + Phosphate + Diphosphate in the cytosol. Sulfate adenyltransferase (EC 2.7.7.4), encoded by WP_015430059.1.
- Adenosine 5'-phosphosulfate + ATP → ADP + H+ + 3'-Phosphoadenylyl sulfate in the cytosol. Adenylyl-sulfate kinase (EC 2.7.1.25), encoded by WP_041178708.1.
- 3'-Phosphoadenylyl sulfate + Reduced thioredoxin → 2 H+ + Adenosine 3',5'-bisphosphate + Sulfite + Oxidized thioredoxin in the cytosol. Phosphoadenylyl-sulfate reductase (thioredoxin) (EC 1.8.4.8), no gene assigned.
- H2O + Adenosine 3',5'-bisphosphate → AMP + Phosphate in the cytosol. 3',5'-bisphosphate nucleotidase (EC 3.1.3.7), encoded by WP_015429769.1.
- Acetyl-CoA + L-Serine ⇌ O-Acetyl-L-serine + CoA in the cytosol. Serine O-acetyltransferase (EC 2.3.1.30), encoded by WP_015429963.1.
- O-Acetyl-L-serine + Thiosulfate → Acetate + S-Sulfo-L-cysteine in the cytosol. O-acetyl-L-serine sulfhydrylase (EC 2.5.1.47), encoded by WP_015429962.1.

Genes: WP_041178708.1, WP_015429962.1, WP_015430074.1, WP_015429769.1, WP_015429692.1, WP_015429913.1, WP_015430059.1, WP_015429963.1, WP_015429961.1

Subsystem: Cysteine Metabolism